Organism: Mesembrinibis cayennensis. Proteins placed by automatic annotation (unreviewed entries).

Sub-pathway: L-cysteine from L-homocysteine and L-serine
Step 2 of 2: cystathionine gamma-lyase (EC 4.4.1.1); homocysteine desulfhydrase (EC 4.4.1.2). Genes: Cth (MESCAY_R12751, A0A7L0P8T0)
  L,L-cystathionine + H2O = 2-oxobutanoate + L-cysteine + NH4(+) [RHEA:14005]
  L-homocysteine + H2O = 2-oxobutanoate + hydrogen sulfide + NH4(+) + H(+) [RHEA:14501]
  L-homoserine = 2-oxobutanoate + NH4(+) [RHEA:24923]
  L-cysteine + H2O = hydrogen sulfide + pyruvate + NH4(+) + H(+) [RHEA:24931]
  L-selenocystathionine + H2O = L-selenocysteine + 2-oxobutanoate + NH4(+) [RHEA:31151]

Pathway: L-cysteine biosynthesis (amino-acid biosynthesis) in Mesembrinibis cayennensis.
